FMN biosynthesis in Streptomyces davaonensis JCM 4913

Class: Cofactor biosynthesis. Proteins placed by automatic annotation (unreviewed entries).

Sub-pathway: FMN from riboflavin (ATP route)
Step 1 of 1: riboflavin kinase (EC 2.7.1.26); FAD synthase (EC 2.7.7.2). Genes: ribC1 (BN159_2715, K4R340)
  riboflavin + ATP = FMN + ADP + H(+) [RHEA:14357]
  FMN + ATP + H(+) = FAD + diphosphate [RHEA:17237]
